Peptidoglycan biosynthesis in Micromonospora pattaloongensis

Class: Cell wall biogenesis. Proteins placed by automatic annotation (unreviewed entries).

Member: D-alanine--D-alanine ligase (EC 6.3.2.4). Genes: ddl (SAMN05444365_1011002, A0A1H3HX58), ddl (SAMN05444365_102632, A0A1H3KV21)
  2 D-alanine + ATP = D-alanyl-D-alanine + ADP + phosphate + H(+) [RHEA:11224]
Member: UDP-N-acetylmuramate dehydrogenase (EC 1.3.1.98). Genes: murB (SAMN05444365_101575, A0A1H3GW55)
  UDP-N-acetyl-alpha-D-muramate + NADP(+) = UDP-N-acetyl-3-O-(1-carboxyvinyl)-alpha-D-glucosamine + NADPH + H(+) [RHEA:12248]
Member: UDP-N-acetylglucosamine 1-carboxyvinyltransferase (EC 2.5.1.7). Genes: murA (SAMN05444365_10348, A0A1H3LRR0), murA (SAMN05444365_10587, A0A1H3PX10)
  phosphoenolpyruvate + UDP-N-acetyl-alpha-D-glucosamine = UDP-N-acetyl-3-O-(1-carboxyvinyl)-alpha-D-glucosamine + phosphate [RHEA:18681]
Member: UDP-N-acetylmuramate--L-alanine ligase (EC 6.3.2.8). Genes: murC (SAMN05444365_105201, A0A1H3Q3F3)
  UDP-N-acetyl-alpha-D-muramate + L-alanine + ATP = UDP-N-acetyl-alpha-D-muramoyl-L-alanine + ADP + phosphate + H(+) [RHEA:23372]
Member: UDP-N-acetylmuramoyl-L-alanyl-D-glutamate--2,6-diaminopimelate ligase (EC 6.3.2.13). Genes: murE (SAMN05444365_105196, A0A1H3Q321)
  UDP-N-acetyl-alpha-D-muramoyl-L-alanyl-D-glutamate + meso-2,6-diaminopimelate + ATP = UDP-N-acetyl-alpha-D-muramoyl-L-alanyl-gamma-D-glutamyl-meso-2,6-diaminopimelate + ADP + phosphate + H(+) [RHEA:23676]
Member: UDP-N-acetylmuramoyl-tripeptide--D-alanyl-D-alanine ligase (EC 6.3.2.10). Genes: murF (SAMN05444365_105197, A0A1H3Q392)
  D-alanyl-D-alanine + UDP-N-acetyl-alpha-D-muramoyl-L-alanyl-gamma-D-glutamyl-meso-2,6-diaminopimelate + ATP = UDP-N-acetyl-alpha-D-muramoyl-L-alanyl-gamma-D-glutamyl-meso-2,6-diaminopimeloyl-D-alanyl-D-alanine + ADP + phosphate + H(+) [RHEA:28374]
Member: phospho-N-acetylmuramoyl-pentapeptide-transferase (EC 2.7.8.13). Genes: mraY (SAMN05444365_105198, A0A1H3Q3R2)
  UDP-N-acetyl-alpha-D-muramoyl-L-alanyl-gamma-D-glutamyl-meso-2,6-diaminopimeloyl-D-alanyl-D-alanine + di-trans,octa-cis-undecaprenyl phosphate = di-trans,octa-cis-undecaprenyl diphospho-N-acetyl-alpha-D-muramoyl-L-alanyl-D-glutamyl-meso-2,6-diaminopimeloyl-D-alanyl-D-alanine + UMP [RHEA:28386]
Member: undecaprenyldiphospho-muramoylpentapeptide beta-N-acetylglucosaminyltransferase (EC 2.4.1.227). Genes: murG (SAMN05444365_105200, A0A1H3Q3L5)
  di-trans,octa-cis-undecaprenyl diphospho-N-acetyl-alpha-D-muramoyl-L-alanyl-D-glutamyl-meso-2,6-diaminopimeloyl-D-alanyl-D-alanine + UDP-N-acetyl-alpha-D-glucosamine = di-trans,octa-cis-undecaprenyl diphospho-[N-acetyl-alpha-D-glucosaminyl-(1->4)]-N-acetyl-alpha-D-muramoyl-L-alanyl-D-glutamyl-meso-2,6-diaminopimeloyl-D-alanyl-D-alanine + UDP + H(+) [RHEA:31227]
Member: lipid II isoglutaminyl synthase (glutamine-hydrolyzing) (EC 6.3.5.13); glutaminase (EC 3.5.1.2). Genes: gatD (SAMN05444365_105186, A0A1H3Q285)
  beta-D-GlcNAc-(1->4)-Mur2Ac(oyl-L-Ala-gamma-D-Glu-L-Lys-D-Ala-D-Ala)-di-trans,octa-cis-undecaprenyl diphosphate + L-glutamine + ATP + H2O = beta-D-GlcNAc-(1->4)-Mur2Ac(oyl-L-Ala-D-isoglutaminyl-L-Lys-D-Ala-D-Ala)-di-trans,octa-cis-undecaprenyl diphosphate + L-glutamate + ADP + phosphate + H(+) [RHEA:57928]
  L-glutamine + H2O = L-glutamate + NH4(+) [RHEA:15889]
Member: lipid II isoglutaminyl synthase (glutamine-hydrolyzing) (EC 6.3.5.13). Genes: murT (SAMN05444365_105187, A0A1H3Q1V4)
  beta-D-GlcNAc-(1->4)-Mur2Ac(oyl-L-Ala-gamma-D-Glu-L-Lys-D-Ala-D-Ala)-di-trans,octa-cis-undecaprenyl diphosphate + L-glutamine + ATP + H2O = beta-D-GlcNAc-(1->4)-Mur2Ac(oyl-L-Ala-D-isoglutaminyl-L-Lys-D-Ala-D-Ala)-di-trans,octa-cis-undecaprenyl diphosphate + L-glutamate + ADP + phosphate + H(+) [RHEA:57928]
  beta-D-GlcNAc-(1->4)-Mur2Ac(oyl-L-Ala-gamma-D-O-P-Glu-L-Lys-D-Ala-D-Ala)-di-trans,octa-cis-undecaprenyl diphosphate + NH4(+) = beta-D-GlcNAc-(1->4)-Mur2Ac(oyl-L-Ala-D-isoglutaminyl-L-Lys-D-Ala-D-Ala)-di-trans,octa-cis-undecaprenyl diphosphate + phosphate + H(+) [RHEA:57932]
  beta-D-GlcNAc-(1->4)-Mur2Ac(oyl-L-Ala-gamma-D-Glu-L-Lys-D-Ala-D-Ala)-di-trans,octa-cis-undecaprenyl diphosphate + ATP = beta-D-GlcNAc-(1->4)-Mur2Ac(oyl-L-Ala-gamma-D-O-P-Glu-L-Lys-D-Ala-D-Ala)-di-trans,octa-cis-undecaprenyl diphosphate + ADP [RHEA:59488]
Member: UDP-N-acetyl-alpha-D-muramoyl-L-alanyl-L-glutamate epimerase (EC 5.1.1.23). Genes: murL (SAMN05444365_105414, A0A1H3QG97)
  UDP-N-acetyl-alpha-D-muramoyl-L-alanyl-L-glutamate + ATP + H2O = UDP-N-acetyl-alpha-D-muramoyl-L-alanyl-D-glutamate + AMP + diphosphate + H(+) [RHEA:58812]
Member: UDP-N-acetylmuramoyl-L-alanine--L-glutamate ligase (EC 6.3.2.53). Genes: murD2 (SAMN05444365_105415, A0A1H3QG28)
  UDP-N-acetyl-alpha-D-muramoyl-L-alanine + L-glutamate + ATP = UDP-N-acetyl-alpha-D-muramoyl-L-alanyl-L-glutamate + ADP + phosphate + H(+) [RHEA:58816]
Other members. Genes: SAMN05444365_101107 (A0A1H3FPM8), SAMN05444365_101108 (A0A1H3FPQ8), SAMN05444365_10461 (A0A1H3NM65), SAMN05444365_10498 (A0A1H3NQ83), SAMN05444365_11280 (A0A1H3SNL8)
